Organism: Carica papaya
Source: MapMan bin assignment (PLAZA 5.0)

Genes assigned to this bin (1):
- Cpa.g.sc50.161

MapMan bin: Lipid metabolism > lipid degradation > fatty acid degradation > alternative beta-oxidation > monofunctionial hydroxyacyl-CoA dehydrogenase
Identifier: 5.7.3.3.2
Parent bin: Lipid metabolism > lipid degradation > fatty acid degradation > alternative beta-oxidation
